Thyroid hormone biosynthesis in Hippolais icterina

Class: Hormone biosynthesis. Proteins placed by automatic annotation (unreviewed entries).

Member: NAD(P)H oxidase (H2O2-forming) (EC 1.6.3.1). Genes: Duox2 (HIPICT_R03286, A0A7L2M8T0)
  NADPH + O2 + H(+) = H2O2 + NADP(+) [RHEA:11260]
  NADH + O2 + H(+) = H2O2 + NAD(+) [RHEA:11264]
